autosomal recessive progressive external ophthalmoplegia with mitochondrial DNA deletions 4
Mus musculus, Rat Genome Database disease ontology annotations

A chronic progressive external ophthalmoplegia characterized by adult onset of eye muscle weakness and proximal limb muscle weakness that has material basis in homozygous or compound heterozygous mutation in the DGUOK gene on chromosome 2p13.1.

Identifier: DOID:0111516
Synonyms: adult-onset multiple mitochondrial DNA deletion syndrome due to DGUOK deficiency; adult-onset multiple mtDNA deletion syndrome due to DGUOK deficiency; PEOB4; progressive external ophthalmoplegia, autosomal recessive 4
Parent terms: is a Progressive External Ophthalmoplegia with Mitochondrial DNA Deletions, Autosomal Recessive
Evidence codes: ISO sequence orthology

Genes annotated directly (1):
- Dguok (deoxyguanosine kinase): ISO from OMIM; ISO from ClinVar PMID:12205643
